Organism: Aegilops tauschii
Source: MapMan bin assignment (PLAZA 5.0)

Genes assigned to this bin (1):
- AET2Gv20747800

MapMan bin: RNA processing > organelle machinery > RNA modification > C-to-U RNA editing > PPR-type RNA editing factor activities > RNA editing factor (OTP86)
Identifier: 16.11.3.3.4.51
Parent bin: RNA processing > organelle machinery > RNA modification > C-to-U RNA editing > PPR-type RNA editing factor activities
